EMBL GEMs Pseudaminobacter manganicus JH 7: Inorganic Ion Transport and Metabolism
Organism: Pseudaminobacter manganicus JH 7
43 reactions and 34 genes.
The model file names no subsystems; reactions are grouped by the subsystem or pathway that their identifiers have in BiGG, VMH, KEGG or MetaCyc, so a group may be only a fragment of its pathway.

reaction | equation | compartment | EC | gene rule | PMID
CA2t3pp: Calcium (Ca+2) transport out via proton antiport (periplasm) | Calcium [cytosol] + H+ [periplasm] => H+ [cytosol] + Calcium [periplasm] | several | - | WP_080918070.1 or WP_080920318.1 | -
CAt6pp: Calcium / sodium antiporter (1:1) | Calcium [cytosol] + Sodium [periplasm] <=> Sodium [cytosol] + Calcium [periplasm] | several | - | - | -
CLt3_2pp: Chloride transport out via proton antiport (2:1) (periplasm) | H+ [cytosol] + 2 Chloride [periplasm] => 2 Chloride [cytosol] + H+ [periplasm] | several | - | WP_080918029.1 or WP_080918181.1 | -
CU1Opp: Cuprous Oxidase (Cu+1) | 4 Cu+ + 4 H+ + O2 => 4 Cu2+ + 2 H2O | periplasm | 1.16.3 | WP_080919611.1 or WP_080920679.1 | -
CU2tpp: Copper transport in via permease (no H+) | Cu2+ [periplasm] => Cu2+ [cytosol] | several | - | - | -
CU2abcpp: Copper (Cu+2) ABC transporter (periplasm) | ATP [cytosol] + Cu2+ [cytosol] + H2O [cytosol] => ADP [cytosol] + H+ [cytosol] + Phosphate [cytosol] + Cu2+ [periplasm] | several | 3.6.3.4 | WP_080918544.1 or WP_080921268.1 | -
FDMO2: FMNH2-dependent monooxygenase (methanesulfonate) | Reduced FMN + Methanesulfonate + O2 => Formaldehyde + FMN + H+ + H2O + Sulfite | cytosol | 1.14.14.5 | - | -
FDMO3: FMNH2-dependent monooxygenase (ethanesulfonate) | Ethanesulfonate + Reduced FMN + O2 => Acetaldehyde + FMN + H+ + H2O + Sulfite | cytosol | - | - | -
FEENTERabcpp: Fe-enterobactin transport via ABC system (periplasm) | ATP [cytosol] + H2O [cytosol] + Fe-enterobactin [periplasm] => ADP [cytosol] + Fe-enterobactin [cytosol] + H+ [cytosol] + Phosphate [cytosol] | several | 3.6.3.34 | - | -
FEENTERR1: Fe-enterobactin reduction (Fe(III)-unloading) | FADH2 + 2 Fe-enterobactin => 2 Enterochelin + FAD + 2 Fe2+ + 2 H+ | cytosol | - | - | -
FE2t3pp: Iron (Fe+2) transport out via proton antiport (periplasm) | Fe2+ [cytosol] + H+ [periplasm] => H+ [cytosol] + Fe2+ [periplasm] | several | - | WP_080920719.1 | -
FE2abcpp: Iron (II) transport via ABC system (periplasm) | ATP [cytosol] + H2O [cytosol] + Fe2+ [periplasm] => ADP [cytosol] + Fe2+ [cytosol] + H+ [cytosol] + Phosphate [cytosol] | several | - | WP_080918355.1 | -
FEROpp: Ferroxidase | 4 Fe2+ + 4 H+ + O2 => 4 Fe3+ + 2 H2O | periplasm | 1.16.3.1 | WP_080919611.1 or WP_080920679.1 | -
FEENTERtex: Enterochelin transport (secretion periplasm) | Enterochelin [periplasm] + H+ [periplasm] => H+ [cytosol] + Enterochelin [extracellular space] | several | - | WP_080918410.1 or WP_080919157.1 | -
HG2abcpp: Mercury (Hg+2) ABC transporter (periplasm) | ATP [cytosol] + H2O [cytosol] + Hg2+ [cytosol] => ADP [cytosol] + H+ [cytosol] + Phosphate [cytosol] + Hg2+ [periplasm] | several | - | WP_080918544.1 | -
HG2t3pp: Mercury (Hg+2) transport out via proton antiport (periplasm) | Hg2+ [cytosol] + H+ [periplasm] => H+ [cytosol] + Hg2+ [periplasm] | several | - | WP_080920719.1 | -
MG2uabcpp: Magnesium (Mg+2) ABC transporter (ubtake, periplasm) | ATP [cytosol] + H2O [cytosol] + Magnesium [periplasm] => ADP [cytosol] + H+ [cytosol] + Magnesium [cytosol] + Phosphate [cytosol] | several | 3.6.3.2 | WP_080918520.1 | -
MN2t3pp: Manganese (Mn+2) transport out via proton antiport (periplasm) | Mn2+ [cytosol] + H+ [periplasm] => H+ [cytosol] + Mn2+ [periplasm] | several | - | WP_080918195.1 or WP_080920719.1 or WP_080921921.1 | -
MOBDabcpp: Molybdate transport via ABC system (periplasm) | ATP [cytosol] + H2O [cytosol] + Molybdate [periplasm] => ADP [cytosol] + H+ [cytosol] + Molybdate [cytosol] + Phosphate [cytosol] | several | 3.6.3.29 | (WP_080917655.1 and WP_080917656.1 and WP_080917916.1) or (WP_080917565.1 and WP_080917566.1 and WP_080917567.1 and WP_080917905.1) | -
NAt3pp: Sodium transport out via proton antiport (cytoplasm to periplasm) | Sodium [cytosol] + H+ [periplasm] => H+ [cytosol] + Sodium [periplasm] | several | - | WP_080918070.1 or WP_080918575.1 or WP_080918697.1 or WP_080919005.1 | -
NH4tpp: Ammonia reversible transport (periplasm) | Ammonium [periplasm] <=> Ammonium [cytosol] | several | - | WP_080917982.1 (can also be spontaneous) | -
NI2abcpp: Nickle (Ni+2) ABC transporter (periplasm) | ATP [cytosol] + H2O [cytosol] + Nickel [cytosol] => ADP [cytosol] + H+ [cytosol] + Phosphate [cytosol] + Nickel [periplasm] | several | 3.6.3.24 | WP_080918544.1 | -
NI2t3pp: Nickle (Ni+2) transport out via proton antiport (periplasm) | Nickel [cytosol] + H+ [periplasm] => H+ [cytosol] + Nickel [periplasm] | several | - | WP_080918195.1 or WP_080920719.1 or WP_080921921.1 | -
O2tpp: O2 transport via diffusion (periplasm) | O2 [periplasm] <=> O2 [cytosol] | several | - | none (spontaneous) | -
PIt2rpp: Phosphate reversible transport via symport (periplasm) | H+ [periplasm] + Phosphate [periplasm] <=> H+ [cytosol] + Phosphate [cytosol] | several | - | WP_080921388.1 | -
PIuabcpp: Phosphate transport via ABC system (uptake, periplasm) | ATP [cytosol] + H2O [cytosol] + Phosphate [periplasm] => ADP [cytosol] + H+ [cytosol] + 2 Phosphate [cytosol] | several | 3.6.3.27 | WP_080919154.1 and WP_080919155.1 and WP_080919156.1 and WP_080919157.1 | -
SALCHS4FEabcpp: Salmochelin S4 Fe III transport via ABC system periplasm | ATP [cytosol] + H2O [cytosol] + Salmochelin-S4-Fe-III [periplasm] => ADP [cytosol] + H+ [cytosol] + Phosphate [cytosol] + Salmochelin-S4-Fe-III [cytosol] | several | - | - | -
SALCHS4FER2: Salmochelin S4 Fe III reduction Fe III unloading | Reduced FMN + 2 Salmochelin-S4-Fe-III => 2 Fe2+ + FMN + 2 H+ + 2 Salmochelin-S4 | cytosol | - | - | -
SALCHS4tex: Salmochelin S4 transport secretion periplasm | H+ [periplasm] + Salmochelin-S4 [periplasm] => H+ [cytosol] + Salmochelin-S4 [extracellular space] | several | - | - | -
SO4t2pp: Sulfate transport in via proton symport (periplasm to cytoplasm) | H+ [periplasm] + Sulfate [periplasm] => H+ [cytosol] + Sulfate [cytosol] | several | - | WP_080920379.1 | -
SULabcpp: Sulfate transport via ABC system (periplasm) | ATP [cytosol] + H2O [cytosol] + Sulfate [periplasm] => ADP [cytosol] + H+ [cytosol] + Phosphate [cytosol] + Sulfate [cytosol] | several | 3.6.3.25 | (WP_080917655.1 and WP_080917656.1 and WP_080917916.1) or (WP_080917565.1 and WP_080917566.1 and WP_080917567.1 and WP_080917905.1) | -
TSULabcpp: Thiosulfate transport via ABC system (periplasm) | ATP [cytosol] + H2O [cytosol] + Thiosulfate [periplasm] => ADP [cytosol] + H+ [cytosol] + Phosphate [cytosol] + Thiosulfate [cytosol] | several | 3.6.3.25 | WP_080917565.1 and WP_080917566.1 and WP_080917567.1 and WP_080917905.1 | -
CD2abcpp: Cadmium (Cd+2) ABC transporter (periplasm) | ATP [cytosol] + Cadmium [cytosol] + H2O [cytosol] => ADP [cytosol] + H+ [cytosol] + Phosphate [cytosol] + Cadmium [periplasm] | several | 3.6.3.46 | WP_080918544.1 | -
CD2tpp: Cadmium (+2) transport in via permease (no H+) | Cadmium [periplasm] => Cadmium [cytosol] | several | - | - | -
CD2t3pp: Cadmium (Cd+2) transport out via proton antiport (periplasm) | Cadmium [cytosol] + H+ [periplasm] => H+ [cytosol] + Cadmium [periplasm] | several | - | WP_080918195.1 or WP_080920719.1 or WP_080921921.1 | -
COBALT2abcpp: Cobalt (Co+2) ABC transporter (periplasm) | ATP [cytosol] + Co2+ [cytosol] + H2O [cytosol] => ADP [cytosol] + H+ [cytosol] + Phosphate [cytosol] + Co2+ [periplasm] | several | - | WP_080918544.1 or WP_080919591.1 | -
COBALT2tpp: Cobalt transport in via permease (no H+) | Co2+ [periplasm] => Co2+ [cytosol] | several | - | - | -
COBALT2t3pp: Cobalt (Co+2) transport out via proton antiport (periplasm) | Co2+ [cytosol] + H+ [periplasm] => H+ [cytosol] + Co2+ [periplasm] | several | - | WP_080918195.1 or WP_080920719.1 or WP_080921921.1 | -
Kt2pp: Potassium transport in via proton symport (periplasm) | H+ [periplasm] + Potassium [periplasm] => H+ [cytosol] + Potassium [cytosol] | several | - | WP_080917918.1 | -
Kt3pp: Potassium transport out via proton antiport (periplasm) | Potassium [cytosol] + H+ [periplasm] => H+ [cytosol] + Potassium [periplasm] | several | - | WP_080918070.1 or WP_080918697.1 or WP_080921943.1 | -
ZN2abcpp: Zinc (Zn+2) ABC transporter, efflux (periplasm) | ATP [cytosol] + H2O [cytosol] + Zinc [cytosol] => ADP [cytosol] + H+ [cytosol] + Phosphate [cytosol] + Zinc [periplasm] | several | 3.6.3.5 | WP_080918544.1 | -
ZN2tpp: Zinc transport in via permease (no H+) | Zinc [periplasm] => Zinc [cytosol] | several | - | - | -
ZN2t3pp: Zinc (Zn+2) transport out via proton antiport (periplasm) | Zinc [cytosol] + H+ [periplasm] => H+ [cytosol] + Zinc [periplasm] | several | - | WP_080918195.1 or WP_080920719.1 or WP_080921921.1 | -

Genes: WP_080918070.1, WP_080920318.1, WP_080918544.1, WP_080918195.1, WP_080920719.1, WP_080921921.1, WP_080918029.1, WP_080918181.1, WP_080919591.1, WP_080919611.1, WP_080920679.1, WP_080921268.1, WP_080918355.1, WP_080918410.1, WP_080919157.1, WP_080917918.1, WP_080918697.1, WP_080921943.1, WP_080918520.1, WP_080917655.1, WP_080917656.1, WP_080917916.1, WP_080917565.1, WP_080917566.1, WP_080917567.1, WP_080917905.1, WP_080918575.1, WP_080919005.1, WP_080917982.1, WP_080921388.1, WP_080919154.1, WP_080919155.1, WP_080919156.1, WP_080920379.1